One subsystem of AGORA2 Enterobacter hormaechei ATCC 49162, a genome-scale metabolic model of Enterobacter hormaechei ATCC 49162, version 2.01: 26 reactions and 51 genes.

1. ATP:D-allose 6-phosphotransferase
   D-Allose + ATP <=> ADP + D-Allose 6-phosphate + proton  (cytosol)
   Genes: nagK

2. alpha-D-mannosyl-3-phosphoglycerate phosphohydrolase
   2-(alpha-D-Mannosyl)-3-phosphoglycerate + Water <=> proton + 2(alpha-D-Mannosyl)-D-glycerate + hydrogenphosphate  (cytosol)
   Genes: I6L63_RS14295

3. D-Fructose 2-phosphate phosphatase
   beta-D-Fructose 2-phosphate + Water <=> D-Fructose + proton + hydrogenphosphate  (cytosol)
   Genes: otsB

4. Hexokinase (D-Fructose:ATP), EC 2.7.1.1, 2.7.1.4
   ATP + D-Fructose => ADP + D-Fructose 6-phosphate + proton  (cytosol)

5. ADP:D-fructose-6-phosphate 1-phosphotransferase
   ADP + D-Fructose 6-phosphate <=> AMP + D-Fructose 1,6-bisphosphate + proton  (cytosol)
   Genes: rbsK or I6L63_RS21375 or rbsK or BH712_RS23115 or BH712_RS14765

6. mannitol-1-phosphate 5-dehydrogenase, EC 1.1.1.17
   D-Mannitol 1-phosphate + Nicotinamide adenine dinucleotide <=> D-Fructose 6-phosphate + proton + Nicotinamide adenine dinucleotide - reduced  (cytosol)
   Genes: (BH712_RS15565 or mtlD) or (mtlD or BH712_RS15565)

7. Mannose-6-Phosphate Isomerase, EC 5.3.1.8
   D-Mannose 6-phosphate <=> D-Fructose 6-phosphate  (cytosol)
   Genes: (BH712_RS18000 or BH712_RS03705 or manA) or BH712_RS10845

8. Ketohexokinase, EC 2.7.1.3
   ATP + D-Fructose => ADP + D-Fructose 1-phosphate + proton  (cytosol)
   Genes: BH712_RS13100

9. D-Fructose 1-Phosphate D-Glyceraldehyde-3-Phosphate-Lyase, EC 4.1.2.13
   D-Fructose 1-phosphate <=> Dihydroxyacetone phosphate + D-Glyceraldehyde  (cytosol)
   Genes: BH712_RS21775

10. L-fuculose 1-phosphate aldolase, EC 4.1.2.17
   L-Fuculose 1-phosphate <=> Dihydroxyacetone phosphate + (S)-lactaldehyde  (cytosol)
   Genes: BH712_RS09155 or (BH712_RS23040 or BH712_RS20685)

11. Rhamnulose-1-phosphate aldolase, EC 4.1.2.19
   L-Rhamnulose 1-phosphate <=> Dihydroxyacetone phosphate + (S)-lactaldehyde  (cytosol)
   Genes: BH712_RS15070 or rhaD

12. Triokinase, EC 2.7.1.28
   ATP + D-Glyceraldehyde => ADP + Glyceraldehyde 3-phosphate + proton  (cytosol)
   Genes: BH712_RS22420 or I6L63_RS03370

13. xylose isomerase, EC 5.3.1.5
   D-glucose <=> D-Fructose  (cytosol)
   Genes: (BH712_RS15675 or xylA) or (BH712_RS10870 or I6L63_RS17945 or I6L63_RS17940 or BH712_RS12850 or pgi)

14. ATP:erythritol 4-phosphotransferase
   ATP + Erythritol <=> ADP + D-Erythritol 4-phosphate  (cytosol)
   Genes: BH712_RS15235 or glpK

15. Fructose-2, 6-Bisphosphate 2-Phosphatase, EC 3.1.3.46
   beta-D-fructofuranose 2,6-bisphosphate(4-) + Water => D-Fructose 6-phosphate + hydrogenphosphate  (cytosol)
   Genes: BH712_RS18235 or BH712_RS08790

16. L-fucose isomerase, EC 5.3.1.25
   L-fucose <=> L-fuculose  (cytosol)
   Genes: BH712_RS09125 or fucI

17. L-fuculokinase, EC 2.7.1.51
   ATP + L-fuculose => ADP + L-Fuculose 1-phosphate + proton  (cytosol)
   Genes: BH712_RS09120 or fucK

18. Fucokinase, EC 2.7.1.52
   ATP + L-fucose => ADP + L-Fucose 1-phosphate + proton  (cytosol)
   Genes: BH712_RS17585 or fruK

19. Hexokinase (D-Mannose:ATP), EC 2.7.1.1, 2.7.1.7
   ATP + D-Mannose => ADP + proton + D-Mannose 6-phosphate  (cytosol)

20. Phosphomannomutase, EC 5.4.2.8
   D-Mannose 1-phosphate <=> D-Mannose 6-phosphate  (cytosol)
   Genes: BH712_RS18005 or BH712_RS13490

21. Mannose-1-Phosphate Guanylyltransferase (GDP), EC 2.7.7.22
   GDP + proton + D-Mannose 1-phosphate => GDP-alpha-D-mannose(2-) + hydrogenphosphate  (cytosol)
   Genes: BH712_RS18000 or BH712_RS18000

22. GDP-D-Mannose Dehydratase, EC 4.2.1.47
   GDP-alpha-D-mannose(2-) => GDP-4-dehydro-6-deoxy-alpha-D-mannose(2-) + Water  (cytosol)
   Genes: BH712_RS17980 or gmd

23. GDP-L-Fucose Synthase, EC 1.1.1.271
   GDP-4-dehydro-6-deoxy-alpha-D-mannose(2-) + proton + Nicotinamide adenine dinucleotide phosphate - reduced => GDP-L-fucose(2-) + Nicotinamide adenine dinucleotide phosphate  (cytosol)
   Genes: BH712_RS17985

24. L-rhamnose isomerase, EC 5.3.1.14
   L-Rhamnose <=> L-Rhamnulose  (cytosol)
   Genes: (BH712_RS15075 or rhaA) or (rhaA or BH712_RS15075)

25. rhamnulokinase, EC 2.7.1.5
   ATP + L-Rhamnulose => ADP + proton + L-Rhamnulose 1-phosphate  (cytosol)
   Genes: rhaB or BH712_RS15080

26. salicylaldehyde:NAD+ oxidoreductase
   Water + Nicotinamide adenine dinucleotide + Salicylaldehyde <=> 2 proton + Nicotinamide adenine dinucleotide - reduced + Salicylic acid, o-Hydroxybenzoic acid  (cytosol)
   Genes: BH712_RS19300 or asd or I6L63_RS05495

Genes: nagK, rbsK, I6L63_RS21375, BH712_RS23115, BH712_RS14765, I6L63_RS14295, otsB, BH712_RS15235, glpK, BH712_RS21775, BH712_RS18235, BH712_RS08790, BH712_RS09125, fucI, BH712_RS09120, fucK, BH712_RS09155, BH712_RS23040, BH712_RS20685, BH712_RS17585, fruK, BH712_RS17985, BH712_RS17980, gmd, BH712_RS13100, BH712_RS15565, mtlD, BH712_RS18000, BH712_RS03705, manA, BH712_RS10845, BH712_RS18005, BH712_RS13490, BH712_RS15075, rhaA, rhaB, BH712_RS15080, BH712_RS15070, rhaD, BH712_RS19300, asd, I6L63_RS05495, BH712_RS22420, I6L63_RS03370, BH712_RS15675, xylA, BH712_RS10870, I6L63_RS17945, I6L63_RS17940, BH712_RS12850, pgi

Subsystem: Fructose and mannose metabolism